Toluene degradation in Acinetobacter sp. (strain ADP1)
Subsystem of Path2Models BMID000000140771, a genome-scale metabolic model of Acinetobacter sp. (strain ADP1). It holds 19 reactions and 21 genes.
The model assigns no subsystems; reactions are grouped by the KEGG pathway of their KEGG reaction, so a group may be only a fragment of its pathway. Arrows are two-way because the pipeline did not curate directions.

reaction | equation | compartment | EC | gene rule | PMID
4-Methylmuconolactone lyase (decyclizing) | H(+) + 3-methyl-cis,cis-muconate <=> 4-carboxylatomethyl-4-methylbut-2-en-1,4-olide(1-) | intracellular | 5.5.1.1, 5.5.1.7 | ACIAD_RS06680 | -
4-Methylcatechol:oxygen 1,2-oxidoreductase(decyclizing) | 2 H(+) + 3-methyl-cis,cis-muconate <=> dioxygen + 4-methylcatechol | intracellular | 1.13.11.1 | catA | -
R07665 | H2O + 3-hydroxybenzyl alcohol + NAD(+) <=> H(+) + NADH(2-) + 3-phenylphenol + dioxygen | intracellular | 1.14.13.- | ACIAD_RS07320 or ACIAD_RS07990 | -
Toluene,NADPH:oxogen oxidoreductase (3-hydroxylating) | H2O + 3-phenylphenol + NADP(+) <=> H(+) + dioxygen + NADPH + toluene | intracellular | 1.14.13.- | tolQ | -
toluene,NADH:oxygen oxidoreductase (1,2-hydroxylating) | H(+) + NADH(2-) + dioxygen + toluene <=> toluene-cis-1,2-dihydrodiol + NAD(+) | intracellular | 1.14.12.11 | ACIAD_RS04540 or ACIAD_RS04565 or ACIAD_RS07245 | -
3-hydroxybenzaldehyde:NAD+ oxidoreductase | H2O + 3-hydroxybenzaldehyde + NAD(+) <=> H(+) + H(+) + NADH(2-) + 3-hydroxybenzoate | intracellular | 1.2.1.28, 1.2.1.64 | areC or ACIAD_RS07955 | -
3-hydroxybenzaldehyde:NADP+ oxidoreductase | H2O + 3-hydroxybenzaldehyde + NADP(+) <=> 2 H(+) + NADPH + 3-hydroxybenzoate | intracellular | 1.2.1.7 | areC or ACIAD_RS07955 | -
Benzaldehyde:NAD+ oxidoreductase | H2O + benzaldehyde + NAD(+) <=> 2 H(+) + NADH(2-) + benzoate | intracellular | 1.17.1.4, 1.2.1.21, 1.2.1.24, 1.2.1.28, 1.2.1.29, 1.2.1.3, 1.2.1.36, 1.2.1.39, 1.2.1.5, 1.2.1.64, 1.5.1.12 | areC or ACIAD_RS07955 or MetaCyc_GJVV_1359_MONOMER or MetaCyc_GJVV_1637_MONOMER | -
benzaldehyde:NADP+ oxidoreductase | H2O + benzaldehyde + NADP(+) <=> 2 H(+) + benzoate + NADPH | intracellular | 1.2.1.28, 1.2.1.5, 1.2.1.7 | areC or ACIAD_RS07955 | -
Aromatic alcohol:NAD+ oxidoreductase | H(+) + NADH(2-) + benzaldehyde <=> benzyl alcohol + NAD(+) | intracellular | 1.1.1.1, 1.1.1.245, 1.1.1.90 | areB or ACIAD_RS07235 or MetaCyc_GJVV_1358_MONOMER or MetaCyc_GJVV_1493_MONOMER | -
4-hydroxybenzaldehyde:NAD+ oxidoreductase | H2O + 4-hydroxybenzaldehyde + NAD(+) <=> 2 H(+) + NADH(2-) + 4-hydroxybenzoate | intracellular | 1.17.1.4, 1.2.1.28, 1.2.1.64, 1.2.1.67 | areC or ACIAD_RS07955 | -
4-Hydroxybenzaldehyde:NADP+ oxidoreductase | H2O + NADP(+) + 4-hydroxybenzaldehyde <=> 2 H(+) + 4-hydroxybenzoate + NADPH | intracellular | 1.2.1.-, 1.2.1.64, 1.2.1.7 | areC or ACIAD_RS07955 | -
R07663 | dioxygen + toluene-4-sulfonate <=> sulfate + 4-methylphenol | intracellular | 1.14.13.- | ACIAD_RS07320 or ACIAD_RS07990 | -
dienelactone hydrolase | H2O + 3-Chloro-2-methyldienelactone <=> H(+) + 3-chloro-2-methyl-maleylacetate | intracellular | 3.1.1.45 | ACIAD_RS12175 | -
dienelactone hydrolase | H2O + 2-chloro-5-methyl-dienelactone <=> H(+) + 2-chloro-5-methyl-maleylacetate | intracellular | 3.1.1.-, 3.1.1.45 | ACIAD_RS12175 | -
muconate cycloisomerase | H(+) + 3-methyl-cis,cis-muconate <=> 4-carboxylatomethyl-3-methylbut-2-en-1,4-olide(1-) | intracellular | 5.5.1.1 | ACIAD_RS06680 | -
3-methyl-5-oxo-2,5-dihydrofuran-2-acetate delta3-delat2-isomerase | 4-carboxylatomethyl-3-methylbut-2-en-1,4-olide(1-) <=> 4-methyl-3-oxoadipate-enol-lactone | intracellular | 5.3.3.-, 5.3.3.4, 5.5.1.- | MetaCyc_GJVV_1374_MONOMER | -
R09226 | H2O + 4-methyl-3-oxoadipate-enol-lactone <=> H(+) + 4-methyl-3-oxoadipate | intracellular | 3.1.1.-, 3.1.1.24 | MetaCyc_GJVV_1620_MONOMER | -
R05599 | H2O + (E)-2-benzylidenesuccinyl-CoA(5-) <=> 2-carboxymethyl-3-hydroxyphenylpropionyl-CoA | intracellular | 4.2.1.- | MetaCyc_GJVV_1483_MONOMER or MetaCyc_GJVV_2427_MONOMER | -

Genes: ACIAD_RS07320, ACIAD_RS07990, areC, ACIAD_RS07955, ACIAD_RS04540, ACIAD_RS04565, ACIAD_RS07245, MetaCyc_GJVV_1359_MONOMER, MetaCyc_GJVV_1637_MONOMER, areB, ACIAD_RS07235, MetaCyc_GJVV_1358_MONOMER, MetaCyc_GJVV_1493_MONOMER, ACIAD_RS06680, catA, ACIAD_RS12175, tolQ, MetaCyc_GJVV_1483_MONOMER, MetaCyc_GJVV_2427_MONOMER, MetaCyc_GJVV_1620_MONOMER, MetaCyc_GJVV_1374_MONOMER